A KEGG organism pathway
Organism: Pseudomonas iranensis (Prokaryotes > Bacteria > other Gammaproteobacteria > Pseudomonas)
Projected from a reference pathway through KEGG orthologs, so not all of it need apply to this organism.
Only part of this genome's gene assignments is listed here.

## Genes
- HU724_007855: peptidylprolyl isomerase [K03767; EC 5.2.1.8]

This pathway is Viral life cycle - HIV-1 - Pseudomonas iranensis.
KEGG pathway pie03250
Class: Genetic Information Processing > Information processing in viruses
